One subsystem of Path2Models BMID000000141080, a genome-scale metabolic model of Picrophilus torridus (strain ATCC 700027 / DSM 9790 / JCM 10055 / NBRC 100828): 1 reaction and 2 genes.
The model assigns no subsystems; reactions are grouped by the KEGG pathway of their KEGG reaction, so a group may be only a fragment of its pathway. Arrows are two-way because the pipeline did not curate directions.

1. sedoheptulose-7-phosphate:D-glyceraldehyde-3-phosphate glycolaldehydetransferase, EC 2.2.1.-, 2.2.1.1
   sedoheptulose 7-phosphate(2-) + 1-deoxy-1-imino-D-erythrose 4-phosphate <=> 3-amino-3-deoxy-D-fructose 6-phosphate + D-ribose 5-phosphate  (intracellular)
   Genes: PTO0690 or PTO0691

Genes: PTO0690, PTO0691

Subsystem: Biosynthesis of ansamycins